NAD(+) biosynthesis in Streptomyces mimosae

Class: Cofactor biosynthesis. Proteins placed by automatic annotation (unreviewed entries).

Sub-pathway: iminoaspartate from L-aspartate (oxidase route)
Step 1 of 1: L-aspartate oxidase (EC 1.4.3.16). Genes: FH607_018200 (A0A5N6A5C8)
  L-aspartate + O2 = iminosuccinate + H2O2 [RHEA:25876]

Sub-pathway: nicotinate D-ribonucleotide from nicotinate
Step 1 of 1: nicotinate phosphoribosyltransferase (EC 6.3.4.21). Genes: FH607_025440 (A0A5N5ZYC8)
  5-phospho-alpha-D-ribose 1-diphosphate + nicotinate + ATP + H2O = nicotinate beta-D-ribonucleotide + ADP + phosphate + diphosphate [RHEA:36163]

Sub-pathway: quinolinate from L-kynurenine
Step 2 of 3: kynureninase (EC 3.7.1.3). Genes: kynU (FH607_023895, A0A5N5ZZS0)
  L-kynurenine + H2O = anthranilate + L-alanine + H(+) [RHEA:16813]
  3-hydroxy-L-kynurenine + H2O = 3-hydroxyanthranilate + L-alanine + H(+) [RHEA:25143]

Sub-pathway: quinolinate from iminoaspartate
Step 1 of 1: quinolinate synthase (EC 2.5.1.72). Genes: nadA (FH607_005035, A0A5N6AL51)
  iminosuccinate + dihydroxyacetone phosphate = quinolinate + phosphate + 2 H2O + H(+) [RHEA:25888]

Sub-pathway: nicotinate D-ribonucleotide from quinolinate
Step 1 of 1: nicotinate-nucleotide diphosphorylase (carboxylating) (EC 2.4.2.19). Genes: FH607_018205 (A0A5N6A7E9)
  nicotinate beta-D-ribonucleotide + CO2 + diphosphate = quinolinate + 5-phospho-alpha-D-ribose 1-diphosphate + 2 H(+) [RHEA:12733]

Sub-pathway: deamido-NAD(+) from nicotinate D-ribonucleotide
Step 1 of 1: nicotinate-nucleotide adenylyltransferase (EC 2.7.7.18). Genes: nadD (FH607_003250, A0A5N6APY4)
  nicotinate beta-D-ribonucleotide + ATP + H(+) = deamido-NAD(+) + diphosphate [RHEA:22860]

Sub-pathway: NAD(+) from deamido-NAD(+) (L-Gln route)
Step 1 of 1: NAD(+) synthase (glutamine-hydrolyzing) (EC 6.3.5.1). Genes: nadE (FH607_004710, A0A5N6AKG8)
  deamido-NAD(+) + L-glutamine + ATP + H2O = L-glutamate + AMP + diphosphate + NAD(+) + H(+) [RHEA:24384]
